7-cyano-7-deazaguanine biosynthesis in Novosphingobium subterraneum

Class: Purine metabolism. Proteins placed by automatic annotation (unreviewed entries).

Member: 7-carboxy-7-deazaguanine synthase (EC 4.3.99.3). Genes: queE (NJ75_00801, A0A0B9A061)
  6-carboxy-5,6,7,8-tetrahydropterin + H(+) = 7-carboxy-7-carbaguanine + NH4(+) [RHEA:27974]
Member: 7-cyano-7-deazaguanine synthase (EC 6.3.4.20). Genes: queC (NJ75_01219, A0A0B8ZNR4)
  7-carboxy-7-carbaguanine + NH4(+) + 2 ATP = 7-cyano-7-carbaguanine + 2 AMP + 2 diphosphate + 2 H(+) [RHEA:27982]
